L-histidine degradation into L-glutamate in Paracoccus alkenifer

Class: Amino-acid degradation. Proteins placed by automatic annotation (unreviewed entries).

Sub-pathway: N-formimidoyl-L-glutamate from L-histidine
Step 1 of 3: histidine ammonia-lyase (EC 4.3.1.3). Genes: hutH (SAMN04488075_2777, A0A1H6NAW8)
  L-histidine = trans-urocanate + NH4(+) [RHEA:21232]
Step 2 of 3: urocanate hydratase (EC 4.2.1.49). Genes: hutU (SAMN04488075_2773, A0A1H6NAU2)
  4-imidazolone-5-propanoate = trans-urocanate + H2O [RHEA:13101]
Step 3 of 3: imidazolonepropionase (EC 3.5.2.7). Genes: hutI (SAMN04488075_2778, A0A1H6N8H8)
  4-imidazolone-5-propanoate + H2O = N-formimidoyl-L-glutamate [RHEA:23660]
